MapMan bin: Chromatin organisation > histone modifications > histone lysine methylation/demethylation > PRC2 histone methylation complex > VRN/FIS/EMF core complexes > EZ-like catalytic component (CLF,SWN,MEA)
Species: Ostreococcus lucimarinus
Database: MapMan bin assignment (Mercator4 X4, Ensembl Plants 39)
Identifier: 12.3.3.1.1.4
Parent bin: Chromatin organisation > histone modifications > histone lysine methylation/demethylation > PRC2 histone methylation complex > VRN/FIS/EMF core complexes

Genes assigned to this bin (1):
- SDG3503 (hypothetical protein)
